Organism: Drosophila melanogaster

Inferred computationally, by protein orthology, from the curated human pathway; names of forms and residue numbers follow that pathway's proteins.

Steps:

Reaction 1: D-glucose(out) = D-glucose(in)
Glc [cytosol] → Glc [Golgi lumen]
Catalyst: SLC2A1 tetramer [Golgi membrane], D-glucose transmembrane transporter activity
Where:
  Glc = D-glucopyranose
  SLC2A1 tetramer = complex of 4 Homologues of SLC2A1
  Homologues of SLC2A1 = any of SLC2A1 (CG7882), sut3(1-492), sut1(1-492), SLC2A1 (Glut1), sut2(1-492)
Evidence (PubMed): 10759149

Members (5): CG7882, Glut1, sut1, sut2, sut3

Pathway: Lactose synthesis
Reactome R-DME-5653890; GO: lactose biosynthetic process (GO:0005989)

Parent pathway: Carbohydrate metabolism

Evidence (PubMed): 806951